Lysine biosynthesis in Prosthecochloris aestuarii DSM 271

Genome GCF_000020625.1 (Chlorobiota); 9 of 12 orthologous groups present.

- MetL1, Aspartate kinase (COG0527; EC 2.7.2.4): PAES_RS01305 (WP_012504858.1, 819 aa), PAES_RS10835 (WP_012506710.1, 471 aa)
- Asd, Aspartate-semialdehyde dehydrogenase (COG0136; EC 1.2.1.11): PAES_RS09725 (WP_012506494.1, 339 aa)
- DapA, 4-hydroxy-tetrahydrodipicolinate synthase (COG0329; EC 4.3.3.7): PAES_RS02665 (WP_012505129.1, 297 aa)
- DapB, 4-hydroxy-tetrahydrodipicolinate reductase (COG0289; EC 1.17.1.8): PAES_RS09415 (WP_012506431.1, 248 aa)
- DapD, Tetrahydrodipicolinate N-succinyltransferase (COG2171; EC 2.3.1.117): PAES_RS00100 (WP_012504623.1, 287 aa)
- AbgB, N-acetyldiaminopimelate deacetylase (COG1473; EC 3.5.1.47): PAES_RS05250 (WP_012505620.1, 408 aa)
- DapF, Diaminopimelate epimerase (COG0253; EC 5.1.1.7): PAES_RS01355 (WP_012504867.1, 264 aa)
- LysA, Diaminopimelate decarboxylase (COG0019; EC 4.1.1.20): PAES_RS07495 (WP_012506052.1, 416 aa)
- LysX, LysW-2-aminoadipate ligase (COG0189; EC 6.3.2.43): PAES_RS03020 (WP_012505199.1, 348 aa)
Not found in this genome: ARO8 (COG1167), Lys2b (COG3320), Saccharopine reductase (COG1748)
